Organism: Oryza rufipogon
Source: PlantRegMap
Method: promoter scan with the factor's binding motif, no further support

Genes with the motif in their promoter (1459):
EPlORUG00000000003, EPlORUG00000000028, EPlORUG00000000062, EPlORUG00000000071, EPlORUG00000000136, EPlORUG00000000137, EPlORUG00000000154, EPlORUG00000000235, EPlORUG00000000244, EPlORUG00000000301, EPlORUG00000000361, EPlORUG00000000362, EPlORUG00000000382, EPlORUG00000000449, EPlORUG00000000453, EPlORUG00000000538, EPlORUG00000000717, EPlORUG00000000756, EPlORUG00000000758, EPlORUG00000000760, EPlORUG00000000762, EPlORUG00000000763, EPlORUG00000000764, EPlORUG00000000765, EPlORUG00000000767,
EPlORUG00000000779, EPlORUG00000000790, EPlORUG00000000904, EPlORUG00000000927, EPlORUG00000000941, EPlORUG00000000992, EPlORUG00000001011, EPlORUG00000001012, EPlORUG00000001013, EPlORUG00000001014, EPlORUG00000001015, EPlORUG00000001016, EPlORUG00000001018, EPlORUG00000001024, EPlORUG00000001025, EPlORUG00000001026, EPlORUG00000001028, EPlORUG00000001032, EPlORUG00000001037, EPlORUG00000001040, EPlORUG00000001047, EPlORUG00000001048, EPlORUG00000001052, EPlORUG00000001056, EPlORUG00000001059,
EPlORUG00000001063, EPlORUG00000001065, EPlORUG00000001067, EPlORUG00000001070, EPlORUG00000001074, EPlORUG00000001083, EPlORUG00000001084, EPlORUG00000001086, EPlORUG00000001096, EPlORUG00000001105, EPlORUG00000001109, EPlORUG00000001118, EPlORUG00000001135, EPlORUG00000001645, EPlORUG00000001724, EPlORUG00000001731, EPlORUG00000001735, EPlORUG00000001736, EPlORUG00000001760, EPlORUG00000001776, EPlORUG00000001791, EPlORUG00000001806, EPlORUG00000001807, EPlORUG00000001816, EPlORUG00000001824,
EPlORUG00000001842, EPlORUG00000002242, EPlORUG00000002318, EPlORUG00000002325, EPlORUG00000002331, EPlORUG00000002335, EPlORUG00000002336, EPlORUG00000002346, EPlORUG00000002437, EPlORUG00000002458, EPlORUG00000002600, EPlORUG00000002679, EPlORUG00000002719, EPlORUG00000002813, EPlORUG00000003044, EPlORUG00000003151, ORUFI01G00030, ORUFI01G00050, ORUFI01G00620, ORUFI01G00850, ORUFI01G01070, ORUFI01G01250, ORUFI01G01470, ORUFI01G01550, ORUFI01G01770,
ORUFI01G01780, ORUFI01G02540, ORUFI01G02870, ORUFI01G03980, ORUFI01G04220, ORUFI01G04470, ORUFI01G04680, ORUFI01G04700, ORUFI01G04990, ORUFI01G05050, ORUFI01G05120, ORUFI01G05540, ORUFI01G05620, ORUFI01G05930, ORUFI01G06200, ORUFI01G07150, ORUFI01G07370, ORUFI01G07850, ORUFI01G08290, ORUFI01G08420, ORUFI01G08740, ORUFI01G09080, ORUFI01G09510, ORUFI01G09860, ORUFI01G09950,
ORUFI01G10020, ORUFI01G10310, ORUFI01G10620, ORUFI01G10810, ORUFI01G10820, ORUFI01G10860, ORUFI01G10960, ORUFI01G11090, ORUFI01G11210, ORUFI01G11510, ORUFI01G11890, ORUFI01G12510, ORUFI01G12740, ORUFI01G12780, ORUFI01G12830, ORUFI01G13750, ORUFI01G13780, ORUFI01G14030, ORUFI01G14140, ORUFI01G14230, ORUFI01G14300, ORUFI01G14310, ORUFI01G14400, ORUFI01G14550, ORUFI01G14740,
ORUFI01G14860, ORUFI01G15270, ORUFI01G15350, ORUFI01G15400, ORUFI01G15410, ORUFI01G16060, ORUFI01G16570, ORUFI01G17780, ORUFI01G18110, ORUFI01G18980, ORUFI01G19450, ORUFI01G19480, ORUFI01G19780, ORUFI01G20090, ORUFI01G20490, ORUFI01G20650, ORUFI01G20720, ORUFI01G21040, ORUFI01G21500, ORUFI01G21510, ORUFI01G21810, ORUFI01G22180, ORUFI01G22190, ORUFI01G22610, ORUFI01G22700,
ORUFI01G22910, ORUFI01G23060, ORUFI01G23080, ORUFI01G23280, ORUFI01G23630, ORUFI01G23710, ORUFI01G24050, ORUFI01G24090, ORUFI01G24250, ORUFI01G24690, ORUFI01G25620, ORUFI01G27070, ORUFI01G27290, ORUFI01G27350, ORUFI01G28520, ORUFI01G29180, ORUFI01G29450, ORUFI01G29510, ORUFI01G30600, ORUFI01G31620, ORUFI01G31810, ORUFI01G32160, ORUFI01G32350, ORUFI01G32650, ORUFI01G33080,
ORUFI01G33610, ORUFI01G33840, ORUFI01G34790, ORUFI01G35460, ORUFI01G35470, ORUFI01G35800, ORUFI01G36130, ORUFI01G36250, ORUFI01G36460, ORUFI01G36770, ORUFI01G36970, ORUFI01G37850, ORUFI01G37950, ORUFI01G37970, ORUFI01G38540, ORUFI01G38630, ORUFI01G38820, ORUFI01G40040, ORUFI01G40050, ORUFI01G40870, ORUFI01G40990, ORUFI01G41850, ORUFI01G42810, ORUFI01G43500, ORUFI01G43740,
ORUFI01G44000, ORUFI01G44720, ORUFI01G44800, ORUFI01G44880, ORUFI01G45120, ORUFI01G45310, ORUFI01G45630, ORUFI01G46100, ORUFI01G46110, ORUFI01G46320, ORUFI01G46360, ORUFI01G46630, ORUFI01G47230, ORUFI01G47280, ORUFI01G47290, ORUFI01G47630, ORUFI01G47650, ORUFI01G47760, ORUFI01G48200, ORUFI01G48470, ORUFI01G48490, ORUFI01G48770, ORUFI01G48830, ORUFI01G49200, ORUFI02G00220,
ORUFI02G00370, ORUFI02G01140, ORUFI02G01360, ORUFI02G01510, ORUFI02G01600, ORUFI02G01640, ORUFI02G02020, ORUFI02G02230, ORUFI02G02380, ORUFI02G02690, ORUFI02G03010, ORUFI02G03260, ORUFI02G03370, ORUFI02G03530, ORUFI02G03600, ORUFI02G03650, ORUFI02G03720, ORUFI02G03830, ORUFI02G03920, ORUFI02G03940, ORUFI02G04540, ORUFI02G04550, ORUFI02G04570, ORUFI02G04810, ORUFI02G05380,
ORUFI02G05670, ORUFI02G05890, ORUFI02G06030, ORUFI02G07520, ORUFI02G07550, ORUFI02G07710, ORUFI02G08990, ORUFI02G09040, ORUFI02G09200, ORUFI02G09540, ORUFI02G09670, ORUFI02G09680, ORUFI02G09690, ORUFI02G10430, ORUFI02G10660, ORUFI02G10670, ORUFI02G11010, ORUFI02G11060, ORUFI02G11110, ORUFI02G11250, ORUFI02G11260, ORUFI02G12040, ORUFI02G12270, ORUFI02G13790, ORUFI02G14500,
ORUFI02G14580, ORUFI02G15280, ORUFI02G15420, ORUFI02G16190, ORUFI02G16640, ORUFI02G17010, ORUFI02G17060, ORUFI02G17260, ORUFI02G17270, ORUFI02G17320, ORUFI02G17420, ORUFI02G17520, ORUFI02G18360, ORUFI02G18460, ORUFI02G18720, ORUFI02G18790, ORUFI02G19040, ORUFI02G19200, ORUFI02G19450, ORUFI02G19540, ORUFI02G19640, ORUFI02G20000, ORUFI02G20010, ORUFI02G20040, ORUFI02G20710,
ORUFI02G20780, ORUFI02G20940, ORUFI02G21010, ORUFI02G21150, ORUFI02G21480, ORUFI02G21580, ORUFI02G21850, ORUFI02G22420, ORUFI02G22430, ORUFI02G22880, ORUFI02G22930, ORUFI02G23040, ORUFI02G23070, ORUFI02G23620, ORUFI02G23820, ORUFI02G24370, ORUFI02G24390, ORUFI02G24510, ORUFI02G25170, ORUFI02G25450, ORUFI02G25530, ORUFI02G26220, ORUFI02G26260, ORUFI02G27000, ORUFI02G27540,
ORUFI02G27560, ORUFI02G27770, ORUFI02G28090, ORUFI02G28350, ORUFI02G28360, ORUFI02G28520, ORUFI02G29220, ORUFI02G29630, ORUFI02G29680, ORUFI02G29690, ORUFI02G30380, ORUFI02G30500, ORUFI02G30530, ORUFI02G30620, ORUFI02G30640, ORUFI02G30680, ORUFI02G30930, ORUFI02G31420, ORUFI02G31430, ORUFI02G32000, ORUFI02G32010, ORUFI02G32440, ORUFI02G32880, ORUFI02G33010, ORUFI02G33970,
ORUFI02G34000, ORUFI02G34160, ORUFI02G35090, ORUFI02G35190, ORUFI02G35650, ORUFI02G35760, ORUFI02G35860, ORUFI02G36130, ORUFI02G36400, ORUFI02G36530, ORUFI02G36590, ORUFI02G36820, ORUFI02G36830, ORUFI02G36900, ORUFI02G37050, ORUFI02G37350, ORUFI02G37560, ORUFI02G37630, ORUFI02G37780, ORUFI02G37830, ORUFI02G37890, ORUFI02G38120, ORUFI02G38130, ORUFI02G38390, ORUFI02G39410,
ORUFI02G39710, ORUFI02G39770, ORUFI02G39780, ORUFI03G00150, ORUFI03G00420, ORUFI03G01270, ORUFI03G01310, ORUFI03G01380, ORUFI03G01590, ORUFI03G01690, ORUFI03G01850, ORUFI03G02280, ORUFI03G02980, ORUFI03G03190, ORUFI03G03210, ORUFI03G03740, ORUFI03G04020, ORUFI03G04800, ORUFI03G05080, ORUFI03G05390, ORUFI03G06030, ORUFI03G07470, ORUFI03G08680, ORUFI03G08820, ORUFI03G09540,
ORUFI03G09590, ORUFI03G09890, ORUFI03G10060, ORUFI03G10570, ORUFI03G11230, ORUFI03G11360, ORUFI03G11390, ORUFI03G11440, ORUFI03G11480, ORUFI03G11880, ORUFI03G12810, ORUFI03G13320, ORUFI03G13780, ORUFI03G14050, ORUFI03G14250, ORUFI03G14470, ORUFI03G14630, ORUFI03G14770, ORUFI03G14960, ORUFI03G15010, ORUFI03G15140, ORUFI03G15410, ORUFI03G15470, ORUFI03G15650, ORUFI03G16090,
ORUFI03G16160, ORUFI03G16330, ORUFI03G16370, ORUFI03G17760, ORUFI03G17890, ORUFI03G18030, ORUFI03G18410, ORUFI03G18560, ORUFI03G18640, ORUFI03G18690, ORUFI03G19480, ORUFI03G20100, ORUFI03G20120, ORUFI03G20170, ORUFI03G20200, ORUFI03G20720, ORUFI03G20730, ORUFI03G20840, ORUFI03G21170, ORUFI03G21480, ORUFI03G21660, ORUFI03G21880, ORUFI03G21900, ORUFI03G21910, ORUFI03G22140,
ORUFI03G22640, ORUFI03G22740, ORUFI03G23470, ORUFI03G23650, ORUFI03G24050, ORUFI03G24220, ORUFI03G24230, ORUFI03G24770, ORUFI03G25100, ORUFI03G25280, ORUFI03G25640, ORUFI03G25700, ORUFI03G25770, ORUFI03G25870, ORUFI03G26010, ORUFI03G26520, ORUFI03G26560, ORUFI03G27480, ORUFI03G27490, ORUFI03G27510, ORUFI03G27860, ORUFI03G28680, ORUFI03G28900, ORUFI03G29170, ORUFI03G29180,
ORUFI03G29310, ORUFI03G29610, ORUFI03G29650, ORUFI03G30300, ORUFI03G30430, ORUFI03G30920, ORUFI03G31120, ORUFI03G31150, ORUFI03G31430, ORUFI03G31820, ORUFI03G31900, ORUFI03G32210, ORUFI03G32430, ORUFI03G32440, ORUFI03G32710, ORUFI03G33050, ORUFI03G33250, ORUFI03G33320, ORUFI03G33700, ORUFI03G33870, ORUFI03G33900, ORUFI03G34180, ORUFI03G34320, ORUFI03G34450, ORUFI03G34780,
ORUFI03G34790, ORUFI03G35050, ORUFI03G35280, ORUFI03G35360, ORUFI03G35440, ORUFI03G35470, ORUFI03G35480, ORUFI03G35620, ORUFI03G36200, ORUFI03G36600, ORUFI03G37290, ORUFI03G37530, ORUFI03G38910, ORUFI03G38940, ORUFI03G39110, ORUFI03G39150, ORUFI03G39280, ORUFI03G39910, ORUFI03G40330, ORUFI03G40480, ORUFI03G40510, ORUFI03G40580, ORUFI03G41460, ORUFI03G41580, ORUFI03G41960,
ORUFI03G42240, ORUFI03G42270, ORUFI03G42610, ORUFI03G43020, ORUFI04G01220, ORUFI04G01420, ORUFI04G02690, ORUFI04G02870, ORUFI04G02880, ORUFI04G03120, ORUFI04G03260, ORUFI04G03510, ORUFI04G03720, ORUFI04G03900, ORUFI04G03930, ORUFI04G05310, ORUFI04G05340, ORUFI04G05490, ORUFI04G05720, ORUFI04G05730, ORUFI04G05800, ORUFI04G05940, ORUFI04G06120, ORUFI04G06470, ORUFI04G06480,
ORUFI04G06540, ORUFI04G07370, ORUFI04G07460, ORUFI04G08130, ORUFI04G08220, ORUFI04G09800, ORUFI04G10030, ORUFI04G10270, ORUFI04G10690, ORUFI04G11470, ORUFI04G11550, ORUFI04G11560, ORUFI04G11730, ORUFI04G11790, ORUFI04G11940, ORUFI04G12190, ORUFI04G13050, ORUFI04G13300, ORUFI04G13380, ORUFI04G13610, ORUFI04G14070, ORUFI04G14250, ORUFI04G14580, ORUFI04G14920, ORUFI04G15200,
ORUFI04G15340, ORUFI04G15870, ORUFI04G16240, ORUFI04G16310, ORUFI04G16830, ORUFI04G16910, ORUFI04G17030, ORUFI04G17570, ORUFI04G17760, ORUFI04G17910, ORUFI04G17920, ORUFI04G18590, ORUFI04G18930, ORUFI04G19150, ORUFI04G19830, ORUFI04G19860, ORUFI04G20020, ORUFI04G20570, ORUFI04G20790, ORUFI04G21150, ORUFI04G21360, ORUFI04G21450, ORUFI04G21550, ORUFI04G21660, ORUFI04G22230,
ORUFI04G22430, ORUFI04G22830, ORUFI04G23600, ORUFI04G23990, ORUFI04G24350, ORUFI04G24400, ORUFI04G24510, ORUFI04G24980, ORUFI04G25050, ORUFI04G25380, ORUFI04G25500, ORUFI04G26350, ORUFI04G26440, ORUFI04G26990, ORUFI04G27360, ORUFI04G27410, ORUFI04G27450, ORUFI04G28050, ORUFI04G28070, ORUFI04G28540, ORUFI04G28760, ORUFI04G29380, ORUFI04G29860, ORUFI04G30580, ORUFI04G30740,
ORUFI04G30750, ORUFI04G31130, ORUFI04G31420, ORUFI04G31490, ORUFI04G32250, ORUFI04G32370, ORUFI05G00390, ORUFI05G00780, ORUFI05G01060, ORUFI05G01350, ORUFI05G01540, ORUFI05G01660, ORUFI05G01690, ORUFI05G01720, ORUFI05G02140, ORUFI05G02180, ORUFI05G02490, ORUFI05G02640, ORUFI05G02780, ORUFI05G02840, ORUFI05G02850, ORUFI05G03090, ORUFI05G03100, ORUFI05G03400, ORUFI05G03590,
ORUFI05G03600, ORUFI05G03650, ORUFI05G03760, ORUFI05G03940, ORUFI05G04200, ORUFI05G04220, ORUFI05G04460, ORUFI05G04570, ORUFI05G04760, ORUFI05G05000, ORUFI05G05170, ORUFI05G05260, ORUFI05G05390, ORUFI05G05600, ORUFI05G06100, ORUFI05G06220, ORUFI05G06700, ORUFI05G06900, ORUFI05G07370, ORUFI05G07610, ORUFI05G07940, ORUFI05G08310, ORUFI05G08320, ORUFI05G08470, ORUFI05G08960,
ORUFI05G08980, ORUFI05G09400, ORUFI05G09780, ORUFI05G10030, ORUFI05G10170, ORUFI05G10710, ORUFI05G10950, ORUFI05G11370, ORUFI05G11600, ORUFI05G11610, ORUFI05G12000, ORUFI05G12430, ORUFI05G12550, ORUFI05G12840, ORUFI05G13410, ORUFI05G13550, ORUFI05G13570, ORUFI05G13580, ORUFI05G13590, ORUFI05G13650, ORUFI05G13740, ORUFI05G14260, ORUFI05G14350, ORUFI05G14410, ORUFI05G14570,
ORUFI05G14700, ORUFI05G14920, ORUFI05G14960, ORUFI05G15080, ORUFI05G15290, ORUFI05G15530, ORUFI05G15950, ORUFI05G16160, ORUFI05G16940, ORUFI05G16970, ORUFI05G17060, ORUFI05G17620, ORUFI05G17960, ORUFI05G18190, ORUFI05G18220, ORUFI05G18280, ORUFI05G18310, ORUFI05G18320, ORUFI05G18590, ORUFI05G18660, ORUFI05G18770, ORUFI05G18990, ORUFI05G19860, ORUFI05G20080, ORUFI05G20100,
ORUFI05G20280, ORUFI05G20290, ORUFI05G20320, ORUFI05G20680, ORUFI05G21100, ORUFI05G22630, ORUFI05G22710, ORUFI05G22770, ORUFI05G23150, ORUFI05G23480, ORUFI05G23490, ORUFI05G23640, ORUFI05G23830, ORUFI05G24080, ORUFI05G24230, ORUFI05G24820, ORUFI05G25050, ORUFI05G25060, ORUFI05G25170, ORUFI05G25200, ORUFI05G25290, ORUFI05G25440, ORUFI05G25710, ORUFI05G25810, ORUFI05G25930,
ORUFI05G26890, ORUFI05G26930, ORUFI05G26960, ORUFI05G27150, ORUFI05G27190, ORUFI05G27810, ORUFI05G27880, ORUFI05G27900, ORUFI05G27980, ORUFI05G28570, ORUFI05G28640, ORUFI05G28930, ORUFI05G29150, ORUFI05G29670, ORUFI05G30200, ORUFI06G00260, ORUFI06G01000, ORUFI06G01310, ORUFI06G01400, ORUFI06G01890, ORUFI06G02260, ORUFI06G02370, ORUFI06G02420, ORUFI06G02480, ORUFI06G02890,
ORUFI06G03050, ORUFI06G03280, ORUFI06G03290, ORUFI06G03620, ORUFI06G03630, ORUFI06G03710, ORUFI06G03720, ORUFI06G04440, ORUFI06G05380, ORUFI06G05620, ORUFI06G05700, ORUFI06G05740, ORUFI06G05880, ORUFI06G05920, ORUFI06G05950, ORUFI06G06890, ORUFI06G07300, ORUFI06G07440, ORUFI06G07530, ORUFI06G07650, ORUFI06G07690, ORUFI06G07780, ORUFI06G07880, ORUFI06G08430, ORUFI06G08530,
ORUFI06G08820, ORUFI06G09200, ORUFI06G09300, ORUFI06G09420, ORUFI06G09740, ORUFI06G09860, ORUFI06G10210, ORUFI06G10350, ORUFI06G10530, ORUFI06G10560, ORUFI06G10590, ORUFI06G10840, ORUFI06G11040, ORUFI06G11210, ORUFI06G11300, ORUFI06G11440, ORUFI06G11520, ORUFI06G12190, ORUFI06G12200, ORUFI06G12270, ORUFI06G12430, ORUFI06G12660, ORUFI06G12670, ORUFI06G12720, ORUFI06G12760,
ORUFI06G12940, ORUFI06G13870, ORUFI06G14570, ORUFI06G14840, ORUFI06G15270, ORUFI06G15820, ORUFI06G15980, ORUFI06G16080, ORUFI06G16470, ORUFI06G16550, ORUFI06G16910, ORUFI06G17600, ORUFI06G17950, ORUFI06G18070, ORUFI06G18390, ORUFI06G18400, ORUFI06G19100, ORUFI06G19110, ORUFI06G19120, ORUFI06G19260, ORUFI06G19530, ORUFI06G19570, ORUFI06G19900, ORUFI06G20210, ORUFI06G20350,
ORUFI06G20390, ORUFI06G20410, ORUFI06G21230, ORUFI06G21600, ORUFI06G21820, ORUFI06G21830, ORUFI06G22120, ORUFI06G22280, ORUFI06G23050, ORUFI06G23600, ORUFI06G23840, ORUFI06G23950, ORUFI06G24280, ORUFI06G24930, ORUFI06G25010, ORUFI06G25030, ORUFI06G25520, ORUFI06G25530, ORUFI06G25670, ORUFI06G25780, ORUFI06G26070, ORUFI06G26230, ORUFI06G26350, ORUFI06G26380, ORUFI06G26530,
ORUFI06G26580, ORUFI06G26650, ORUFI06G26910, ORUFI06G26950, ORUFI06G27020, ORUFI06G27590, ORUFI06G27940, ORUFI06G29150, ORUFI06G29190, ORUFI06G29510, ORUFI06G29650, ORUFI06G30220, ORUFI07G00050, ORUFI07G00060, ORUFI07G01250, ORUFI07G01410, ORUFI07G02170, ORUFI07G02290, ORUFI07G02300, ORUFI07G02630, ORUFI07G02640, ORUFI07G02810, ORUFI07G02820, ORUFI07G03160, ORUFI07G03360,
ORUFI07G03560, ORUFI07G03570, ORUFI07G03650, ORUFI07G03800, ORUFI07G03870, ORUFI07G04060, ORUFI07G04200, ORUFI07G04220, ORUFI07G04510, ORUFI07G04710, ORUFI07G04770, ORUFI07G04780, ORUFI07G04940, ORUFI07G04990, ORUFI07G06130, ORUFI07G06170, ORUFI07G06740, ORUFI07G06980, ORUFI07G07550, ORUFI07G07690, ORUFI07G07760, ORUFI07G07870, ORUFI07G07970, ORUFI07G07980, ORUFI07G08280,
ORUFI07G08320, ORUFI07G08370, ORUFI07G08810, ORUFI07G09260, ORUFI07G09500, ORUFI07G09960, ORUFI07G10220, ORUFI07G10380, ORUFI07G10670, ORUFI07G10730, ORUFI07G11120, ORUFI07G11310, ORUFI07G12060, ORUFI07G12370, ORUFI07G12830, ORUFI07G13000, ORUFI07G13470, ORUFI07G13530, ORUFI07G13930, ORUFI07G14150, ORUFI07G14360, ORUFI07G15090, ORUFI07G15350, ORUFI07G15560, ORUFI07G16330,
ORUFI07G16930, ORUFI07G17130, ORUFI07G17470, ORUFI07G17820, ORUFI07G17950, ORUFI07G18800, ORUFI07G19100, ORUFI07G19240, ORUFI07G19530, ORUFI07G19580, ORUFI07G20490, ORUFI07G20510, ORUFI07G20550, ORUFI07G21410, ORUFI07G21680, ORUFI07G22100, ORUFI07G22240, ORUFI07G22480, ORUFI07G22520, ORUFI07G22560, ORUFI07G22670, ORUFI07G22820, ORUFI07G22920, ORUFI07G23190, ORUFI07G23200,
ORUFI07G23280, ORUFI07G23500, ORUFI07G23620, ORUFI07G23670, ORUFI07G24090, ORUFI07G24450, ORUFI07G24460, ORUFI07G24610, ORUFI07G24840, ORUFI07G24960, ORUFI07G25140, ORUFI07G26150, ORUFI07G26170, ORUFI07G26490, ORUFI07G26520, ORUFI07G26570, ORUFI07G26670, ORUFI07G26840, ORUFI07G26950, ORUFI07G27080, ORUFI07G27380, ORUFI07G27400, ORUFI07G27780, ORUFI07G28120, ORUFI07G28380,
ORUFI07G28390, ORUFI08G00380, ORUFI08G00520, ORUFI08G01050, ORUFI08G01090, ORUFI08G01150, ORUFI08G01240, ORUFI08G01280, ORUFI08G01430, ORUFI08G01840, ORUFI08G01850, ORUFI08G01980, ORUFI08G02500, ORUFI08G02740, ORUFI08G02810, ORUFI08G02940, ORUFI08G02950, ORUFI08G03210, ORUFI08G03630, ORUFI08G03670, ORUFI08G04020, ORUFI08G04180, ORUFI08G04200, ORUFI08G04220, ORUFI08G04230,
ORUFI08G04430, ORUFI08G04660, ORUFI08G05540, ORUFI08G05710, ORUFI08G06350, ORUFI08G06660, ORUFI08G06810, ORUFI08G06850, ORUFI08G07200, ORUFI08G07370, ORUFI08G07770, ORUFI08G07790, ORUFI08G07840, ORUFI08G08170, ORUFI08G08980, ORUFI08G09020, ORUFI08G09510, ORUFI08G09540, ORUFI08G09600, ORUFI08G09980, ORUFI08G09990, ORUFI08G10020, ORUFI08G10080, ORUFI08G10200, ORUFI08G10300,
ORUFI08G10350, ORUFI08G10650, ORUFI08G11640, ORUFI08G11910, ORUFI08G12710, ORUFI08G12720, ORUFI08G13250, ORUFI08G13480, ORUFI08G14180, ORUFI08G14950, ORUFI08G15220, ORUFI08G15360, ORUFI08G15640, ORUFI08G15650, ORUFI08G16410, ORUFI08G16520, ORUFI08G17090, ORUFI08G17130, ORUFI08G17140, ORUFI08G17170, ORUFI08G17260, ORUFI08G17340, ORUFI08G17940, ORUFI08G18310, ORUFI08G18530,
ORUFI08G18780, ORUFI08G19760, ORUFI08G19780, ORUFI08G20950, ORUFI08G21910, ORUFI08G21990, ORUFI08G22250, ORUFI08G22300, ORUFI08G22470, ORUFI08G22830, ORUFI08G23370, ORUFI08G23580, ORUFI08G23890, ORUFI08G24080, ORUFI08G24400, ORUFI08G24660, ORUFI08G24840, ORUFI08G24970, ORUFI08G25860, ORUFI08G26480, ORUFI09G00040, ORUFI09G00290, ORUFI09G00590, ORUFI09G00890, ORUFI09G01530,
ORUFI09G01550, ORUFI09G02510, ORUFI09G02740, ORUFI09G02800, ORUFI09G02910, ORUFI09G03290, ORUFI09G03530, ORUFI09G03810, ORUFI09G03870, ORUFI09G03900, ORUFI09G04440, ORUFI09G04950, ORUFI09G04980, ORUFI09G05250, ORUFI09G05290, ORUFI09G05590, ORUFI09G05900, ORUFI09G05950, ORUFI09G06050, ORUFI09G06240, ORUFI09G06330, ORUFI09G06470, ORUFI09G06730, ORUFI09G06830, ORUFI09G07520,
ORUFI09G07910, ORUFI09G08000, ORUFI09G08040, ORUFI09G08900, ORUFI09G09090, ORUFI09G10230, ORUFI09G10360, ORUFI09G10640, ORUFI09G10970, ORUFI09G11570, ORUFI09G11640, ORUFI09G11770, ORUFI09G11930, ORUFI09G12340, ORUFI09G12920, ORUFI09G13110, ORUFI09G13520, ORUFI09G13680, ORUFI09G13770, ORUFI09G14350, ORUFI09G14500, ORUFI09G14590, ORUFI09G14820, ORUFI09G15200, ORUFI09G15370,
ORUFI09G15610, ORUFI09G16280, ORUFI09G16390, ORUFI09G16570, ORUFI09G16680, ORUFI09G16700, ORUFI09G16970, ORUFI09G17060, ORUFI09G17230, ORUFI09G17510, ORUFI09G17620, ORUFI09G18290, ORUFI09G19410, ORUFI09G19440, ORUFI09G19700, ORUFI09G19830, ORUFI09G20160, ORUFI09G20440, ORUFI09G20560, ORUFI09G20610, ORUFI09G20660, ORUFI09G20730, ORUFI09G21090, ORUFI09G21470, ORUFI10G00590,
ORUFI10G00660, ORUFI10G00840, ORUFI10G01090, ORUFI10G01260, ORUFI10G01710, ORUFI10G02250, ORUFI10G03540, ORUFI10G03760, ORUFI10G03790, ORUFI10G03850, ORUFI10G03860, ORUFI10G03930, ORUFI10G04360, ORUFI10G05180, ORUFI10G05330, ORUFI10G06280, ORUFI10G06730, ORUFI10G06770, ORUFI10G06780, ORUFI10G06790, ORUFI10G06830, ORUFI10G06880, ORUFI10G07240, ORUFI10G07270, ORUFI10G07360,
ORUFI10G07390, ORUFI10G07460, ORUFI10G08040, ORUFI10G08210, ORUFI10G08230, ORUFI10G08650, ORUFI10G08830, ORUFI10G09040, ORUFI10G09380, ORUFI10G09530, ORUFI10G10050, ORUFI10G10340, ORUFI10G10550, ORUFI10G10610, ORUFI10G10810, ORUFI10G10880, ORUFI10G10900, ORUFI10G10910, ORUFI10G11260, ORUFI10G11560, ORUFI10G11950, ORUFI10G12220, ORUFI10G12250, ORUFI10G12730, ORUFI10G12740,
ORUFI10G12880, ORUFI10G12910, ORUFI10G12940, ORUFI10G13310, ORUFI10G13470, ORUFI10G13700, ORUFI10G14650, ORUFI10G14660, ORUFI10G14840, ORUFI10G15000, ORUFI10G15800, ORUFI10G15940, ORUFI10G15960, ORUFI10G16490, ORUFI10G16500, ORUFI10G16580, ORUFI10G16710, ORUFI10G16970, ORUFI10G17090, ORUFI10G17680, ORUFI10G17820, ORUFI10G18060, ORUFI10G18510, ORUFI10G18690, ORUFI10G18700,
ORUFI10G18990, ORUFI10G19000, ORUFI10G19620, ORUFI10G19990, ORUFI10G20000, ORUFI10G20200, ORUFI10G20290, ORUFI10G20590, ORUFI10G20630, ORUFI11G00140, ORUFI11G00380, ORUFI11G00640, ORUFI11G00830, ORUFI11G00840, ORUFI11G01340, ORUFI11G01430, ORUFI11G02330, ORUFI11G02760, ORUFI11G03280, ORUFI11G03430, ORUFI11G03590, ORUFI11G03640, ORUFI11G04200, ORUFI11G04250, ORUFI11G04310,
ORUFI11G04920, ORUFI11G05040, ORUFI11G05360, ORUFI11G05370, ORUFI11G05540, ORUFI11G05700, ORUFI11G05980, ORUFI11G07410, ORUFI11G07540, ORUFI11G08110, ORUFI11G08250, ORUFI11G08260, ORUFI11G08390, ORUFI11G08400, ORUFI11G09110, ORUFI11G10170, ORUFI11G10290, ORUFI11G10580, ORUFI11G10900, ORUFI11G10910, ORUFI11G11000, ORUFI11G11060, ORUFI11G11160, ORUFI11G11170, ORUFI11G11670,
ORUFI11G11730, ORUFI11G12030, ORUFI11G12250, ORUFI11G12460, ORUFI11G12470, ORUFI11G12700, ORUFI11G13280, ORUFI11G13290, ORUFI11G13600, ORUFI11G14530, ORUFI11G15000, ORUFI11G15270, ORUFI11G15310, ORUFI11G15400, ORUFI11G16090, ORUFI11G16110, ORUFI11G16260, ORUFI11G16340, ORUFI11G16360, ORUFI11G17030, ORUFI11G17540, ORUFI11G17550, ORUFI11G17570, ORUFI11G17590, ORUFI11G17620,
ORUFI11G17670, ORUFI11G18310, ORUFI11G18660, ORUFI11G18680, ORUFI11G19350, ORUFI11G19410, ORUFI11G19760, ORUFI11G19880, ORUFI11G19970, ORUFI11G20450, ORUFI11G20660, ORUFI11G20730, ORUFI11G21330, ORUFI11G21740, ORUFI11G21950, ORUFI11G22630, ORUFI11G22870, ORUFI11G23280, ORUFI11G23990, ORUFI11G24050, ORUFI11G24170, ORUFI11G24180, ORUFI11G24670, ORUFI11G24840, ORUFI11G25480,
ORUFI11G25640, ORUFI12G00090, ORUFI12G00670, ORUFI12G00880, ORUFI12G00890, ORUFI12G01120, ORUFI12G01420, ORUFI12G01500, ORUFI12G02000, ORUFI12G02490, ORUFI12G03020, ORUFI12G03150, ORUFI12G03370, ORUFI12G03520, ORUFI12G03630, ORUFI12G03640, ORUFI12G03930, ORUFI12G04010, ORUFI12G04020, ORUFI12G04270, ORUFI12G04400, ORUFI12G04610, ORUFI12G04980, ORUFI12G05200, ORUFI12G05210,
ORUFI12G05300, ORUFI12G05360, ORUFI12G05460, ORUFI12G05760, ORUFI12G06040, ORUFI12G06400, ORUFI12G06580, ORUFI12G06620, ORUFI12G07460, ORUFI12G07580, ORUFI12G07920, ORUFI12G08260, ORUFI12G10240, ORUFI12G10700, ORUFI12G10810, ORUFI12G11650, ORUFI12G11940, ORUFI12G13430, ORUFI12G13490, ORUFI12G13650, ORUFI12G13880, ORUFI12G14230, ORUFI12G14630, ORUFI12G14640, ORUFI12G14800,
ORUFI12G15560, ORUFI12G15970, ORUFI12G16120, ORUFI12G16290, ORUFI12G16550, ORUFI12G16570, ORUFI12G16930, ORUFI12G16980, ORUFI12G17060, ORUFI12G17150, ORUFI12G17460, ORUFI12G17950, ORUFI12G18090, ORUFI12G18430, ORUFI12G18530, ORUFI12G18600, ORUFI12G18760, ORUFI12G19270, ORUFI12G19360, ORUFI12G19550, ORUFI12G19950, ORUFI12G20220, ORUFI12G20330, ORUFI12G20570, ORUFI12G20760,
ORUFI12G20770, ORUFI12G20930, ORUFI12G20970, ORUFI12G21100, ORUFI12G21350, ORUFI12G21390, ORUFI12G21920, ORUFI12G22190, ORUFI12G22330

Regulon: ORUFI02G35260 targets
